Pathway: Two-component system - Pseudoduganella plicata
KEGG pathway mpli02020
Organism: Pseudoduganella plicata (Prokaryotes > Bacteria > Betaproteobacteria > Pseudoduganella)
The steps and any description are KEGG's general ones. This genome's genes are matched to them by orthology.
Class: Environmental Information Processing > Signal transduction

Two-component signal transduction systems enable bacteria to sense, respond, and adapt to changes in their environment or in their intracellular state. Each two-component system consists of a sensor protein-histidine kinase (HK) and a response regulator (RR). In the prototypical two-component pathway, the sensor HK phosphorylates its own conserved His residue in response to a signal(s) in the environment. Subsequently, the phosphoryl group of HK is transferred onto a specific Asp residue on the RR. The activated RR can then effect changes in cellular physiology, often by regulating gene expression. Two-component pathways thus often enable cells to sense and respond to stimuli by inducing changes in transcription.

## Interactions and regulation (reference wiring, genes placed by orthology)
* Orthophosphate is linked to phoR (relation type not given).
* phoR activates phoB by phosphorylation.
* Potassium cation is linked to E1742_07305 [envZ] (relation type not given).
* Copper is linked to E1742_14580 [cusS] (relation type not given).
* E1742_14580 [cusS] activates E1742_14575 [cusR] by phosphorylation.
* Potassium cation activates E1742_12545 [kdpD].
* E1742_12545 [kdpD] activates kdpE by phosphorylation.
* kdpE induces expression of kdpA, kdpB and kdpC.
* E1742_05115 [tctE]/E1742_09600 [tctE] activates E1742_09595 [tctD] by phosphorylation.
* E1742_09595 [tctD] induces expression of E1742_09585 [tctC].
* E1742_04930 [glnD] activates E1742_25105 [glnB].
* E1742_25105 [glnB] activates E1742_21875 [glnL].
* E1742_21875 [glnL] activates ntrC by phosphorylation.
* ntrC induces expression of E1742_13630 [glnA].
* Nitrogen is linked to E1742_21875 [glnL] and E1742_20165 [ntrY] (relation type not given).
* E1742_20165 [ntrY] activates E1742_20170 [ntrX] by phosphorylation.
* Succinate/(S)-Malate/L-Aspartate is linked to E1742_03605 [dctB] (relation type not given).
* E1742_03605 [dctB] activates E1742_03610 [dctD] by phosphorylation.
* E1742_03610 [dctD] induces expression of E1742_05275 [dctA].
* E1742_12430 [pilS] activates the complex of E1742_12425 [pilR] + E1742_18930 [rpoN] by phosphorylation.
* The complex of E1742_12425 [pilR] + E1742_18930 [rpoN] induces expression of E1742_13415 [pilA].
* E1742_08680 [glrK] activates the complex of E1742_08690 [glrR] + E1742_18930 [rpoN] by phosphorylation.
* The complex of E1742_12135 [pilJ] + E1742_12130 [chpA] + E1742_12140 [pilI] activates E1742_12150 [pilG] and E1742_12145 [pilH] by phosphorylation.
* The complex of cheA/E1742_08950 [cheA]/E1742_09470 [cheA] + E1742_16400 [aer] group (E1742_16400 [aer], E1742_07755 [tsr], E1742_11300 [mcp], E1742_23080 [mcp], E1742_17155 [mcp], E1742_05815 [mcp], E1742_21090 [mcp], E1742_00155 [mcp], E1742_22180 [mcp], E1742_00730 [mcp], E1742_03625 [mcp], E1742_07975 [mcp], E1742_09460 [mcp], E1742_09465 [mcp], E1742_09485 [mcp], E1742_10500 [mcp], E1742_10770 [mcp], E1742_10985 [mcp], E1742_15955 [mcp], E1742_16095 [mcp], E1742_19010 [mcp], E1742_19450 [mcp], E1742_20255 [mcp], E1742_20915 [mcp], E1742_24275 [mcp], E1742_06970 [mcp]) + E1742_06975 [cheW]/E1742_09455 [cheW]/E1742_18120 [cheW] activates cheY group (cheY, E1742_06985 [cheY], E1742_09480 [cheY], E1742_14290 [cheY], E1742_23295 [cheY]), E1742_06955 [cheB]/E1742_09445 [cheB]/E1742_17395 [cheB] and E1742_06140 [cheV] by phosphorylation.
* E1742_06955 [cheB]/E1742_09445 [cheB]/E1742_17395 [cheB] inhibits E1742_16400 [aer] group by demethylation.
* E1742_05800 [cheR] group (E1742_05800 [cheR], E1742_06965 [cheR], E1742_09450 [cheR], E1742_17390 [cheR]) activates E1742_16400 [aer] group by methylation.
* The complex of E1742_23965 [wspA] + E1742_23960 [wspB]/E1742_23950 [wspD] + E1742_23945 [wspE] activates E1742_23935 [wspR] and cheB by phosphorylation.
* cheB inhibits E1742_23965 [wspA] by demethylation.
* E1742_23935 [wspR] is linked to 3',5'-Cyclic diGMP (relation type not given).
* E1742_23955 [wspC] activates E1742_23965 [wspA] by methylation.
* Succinate/Fumarate is linked to E1742_11780 [dctS] (relation type not given).
* E1742_11780 [dctS] activates E1742_11785 [dctR] by phosphorylation.
* E1742_11785 [dctR] induces expression of E1742_11775 [dctP], E1742_11770 [dctQ] and E1742_11765 [dctM].
* E1742_03560 [regB] activates E1742_03555 [regA] by phosphorylation.
* E1742_03555 [regA] induces expression of E1742_01710 [CYC] group (E1742_01710 [CYC], E1742_05195 [CYC], E1742_10650 [CYC], E1742_12810 [CYC], E1742_21375 [CYC]), petA, E1742_17755 [CYTB], E1742_17760 [CYC1], ccoN, ccoO, E1742_16365 [ccoQ], ccoP, E1742_25180 [cydA] and cydB.
* 3-Hydroxy-palmitic acid methyl ester is linked to E1742_03385 [phcS] (relation type not given).
* flgM/E1742_05615 [flgM] inhibits E1742_05600 [fliA]/E1742_09995 [fliA].

## Genes
* phoR (E1742_25645): phosphate regulon sensor histidine kinase PhoR [K07636; EC 2.7.13.3]
* phoB (E1742_25640): phosphate regulon transcriptional regulatory protein PhoB [K07657]
* E1742_11075: phosphodiesterase [K01113; EC 3.1.3.1]
* E1742_14725: alkaline phosphatase [K01113; EC 3.1.3.1]
* E1742_17035: alkaline phosphatase [K01113; EC 3.1.3.1]
* pstS (E1742_25615): phosphate ABC transporter substrate-binding protein PstS [K02040]
* E1742_16765: response regulator transcription factor [K07660]
* E1742_07305: HAMP domain-containing protein [K07638; EC 2.7.13.3]
* E1742_06605: DegQ family serine endoprotease [K04771; EC 3.4.21.107]
* E1742_07525: serine protease [K04771; EC 3.4.21.107]
* E1742_09345: DegQ family serine endoprotease [K04771; EC 3.4.21.107]
* E1742_07410: efflux RND transporter periplasmic adaptor subunit [K07799]
* E1742_18610: efflux RND transporter periplasmic adaptor subunit [K07799]
* E1742_07405: multidrug transporter subunit MdtC [K07788]
* E1742_07400: nodulation protein [K07789]
* E1742_14580: heavy metal sensor histidine kinase [K07644; EC 2.7.13.3]
* E1742_14575: response regulator [K07665]
* flhD (E1742_07015): flagellar transcriptional regulator FlhD [K02403]
* flhC (E1742_07010): flagellar transcriptional regulator FlhC [K02402]
* E1742_05410: Lateral flagellin [K02406]
* E1742_05415: Lateral flagellin [K02406]
* E1742_05420: Lateral flagellin [K02406]
* E1742_09730: flagellin [K02406]
* E1742_05600: FliA/WhiG family RNA polymerase sigma factor [K02405]
* E1742_09995: RNA polymerase sigma factor FliA [K02405]
* motA (E1742_05605): flagellar motor stator protein MotA [K02556]
* motA (E1742_07000): flagellar motor stator protein MotA [K02556]
* motA (E1742_07210): flagellar motor stator protein MotA [K02556]
* E1742_09990: flagellar motor protein [K02556]
* E1742_12545: DUF4118 domain-containing protein [K07646; EC 2.7.13.3]
* kdpE (E1742_12540): two-component system response regulator KdpE [K07667]
* kdpA (E1742_12560): potassium-transporting ATPase subunit KdpA [K01546]
* kdpB (E1742_12555): potassium-transporting ATPase subunit KdpB [K01547; EC 7.2.2.6]
* kdpC (E1742_12550): potassium-transporting ATPase subunit KdpC [K01548]
* E1742_05115: sensor histidine kinase [K07649; EC 2.7.13.3]
* E1742_09600: sensor histidine kinase [K07649; EC 2.7.13.3]
* E1742_09595: response regulator [K07774]
* E1742_09585: tripartite tricarboxylate transporter substrate binding protein [K07795]
* E1742_20740: heme A synthase [K02259; EC 1.17.99.9]
* dnaA (E1742_17510): chromosomal replication initiator protein DnaA [K02313]
* E1742_21220: hypothetical protein [K03367; EC 6.1.1.13]
* E1742_16645: D-alanyl-D-alanine dipeptidase [K08641; EC 3.4.13.22]
* E1742_04150: TonB-dependent receptor [K19611]
* E1742_08435: CoA ester lyase [K01644; EC 4.1.3.34]
* E1742_21660: sensor histidine kinase [K08082; EC 2.7.13.3]
* E1742_23455: UDP-glucose/GDP-mannose dehydrogenase family protein [K00066; EC 1.1.1.132]
* E1742_20310: ATP-binding cassette domain-containing protein [K09697; EC 7.2.2.4]
* E1742_20305: ABC transporter permease [K09696]
* E1742_16200: response regulator transcription factor [K07684]
* E1742_09705: hypothetical protein [K07675; EC 2.7.13.3]
* E1742_09710: response regulator transcription factor [K07689]
* E1742_13410: beta-lactamase [K01467; EC 3.5.2.6]
* E1742_06465: histidine kinase [K07778; EC 2.7.13.3]
* E1742_16205: Flp family type IVb pilin [K02651]
* E1742_17645: Flp family type IVb pilin [K02651]
* E1742_17650: Flp family type IVb pilin [K02651]
* cpaB (E1742_16220): Flp pilus assembly protein CpaB [K02279]
* cpaB (E1742_17665): Flp pilus assembly protein CpaB [K02279]
* E1742_16225: type II and III secretion system protein family protein [K02280]
* E1742_17670: type II and III secretion system protein family protein [K02280]
* E1742_16235: CobQ/CobB/MinD/ParA nucleotide binding domain-containing protein [K02282]
* E1742_17695: response regulator receiver protein [K02282]
* E1742_16240: CpaF family protein [K02283; EC 7.4.2.8]
* E1742_17700: CpaF family protein [K02283; EC 7.4.2.8]
* E1742_16245: type II secretion system F family protein [K12510]
* E1742_17705: type II secretion system F family protein [K12510]
* E1742_16250: type II secretion system F family protein [K12511]
* E1742_04930: [protein-PII] uridylyltransferase [K00990; EC 2.7.7.59]
* E1742_25105: P-II family nitrogen regulator [K04751]
* E1742_21875: PAS domain-containing protein [K07708; EC 2.7.13.3]
* ntrC (E1742_21880): nitrogen regulation protein NR(I) [K07712]
* E1742_13630: glutamine synthetase [K01915; EC 6.3.1.2]
* E1742_20165: HAMP domain-containing protein [K13598; EC 2.7.13.3]
* E1742_20170: response regulator [K13599]
* E1742_02680: acetyl-CoA C-acyltransferase [K00626; EC 2.3.1.9]
* E1742_13035: thiolase family protein [K00626; EC 2.3.1.9]
* E1742_15400: acetyl-CoA C-acetyltransferase [K00626; EC 2.3.1.9]
* E1742_16710: acetyl-CoA C-acyltransferase [K00626; EC 2.3.1.9]
* E1742_03605: sensor histidine kinase [K10125; EC 2.7.13.3]
* E1742_03610: sigma-54-dependent Fis family transcriptional regulator [K10126]
* E1742_05275: dicarboxylate/amino acid:cation symporter [K11103]
* E1742_12430: PAS domain-containing protein [K02668; EC 2.7.13.3]
* E1742_12425: sigma-54-dependent Fis family transcriptional regulator [K02667]
* E1742_18930: RNA polymerase factor sigma-54 [K03092]
* E1742_13415: prepilin-type N-terminal cleavage/methylation domain-containing protein [K02650]
* E1742_08680: HAMP domain-containing histidine kinase [K07711; EC 2.7.13.3]
* E1742_08690: response regulator [K07715]
* E1742_05800: chemotaxis protein [K00575; EC 2.1.1.80]
* E1742_06965: chemotaxis protein CheR [K00575; EC 2.1.1.80]
* E1742_09450: protein-glutamate O-methyltransferase CheR [K00575; EC 2.1.1.80]
* E1742_17390: protein-glutamate O-methyltransferase CheR [K00575; EC 2.1.1.80]
* E1742_11300: HAMP domain-containing protein [K03406]
* E1742_23080: chemotaxis protein [K03406]
* E1742_17155: HAMP domain-containing protein [K03406]
* E1742_05815: methyl-accepting chemotaxis protein [K03406]
* E1742_21090: methyl-accepting chemotaxis protein [K03406]
* E1742_00155: methyl-accepting chemotaxis protein [K03406]
* E1742_22180: methyl-accepting chemotaxis protein [K03406]
* E1742_00730: HAMP domain-containing protein [K03406]
* E1742_03625: methyl-accepting chemotaxis protein [K03406]
* E1742_07975: HAMP domain-containing protein [K03406]
* E1742_09460: methyl-accepting chemotaxis protein [K03406]
* E1742_09465: HAMP domain-containing protein [K03406]
* E1742_09485: chemotaxis protein [K03406]
* E1742_10500: methyl-accepting chemotaxis protein [K03406]
* E1742_10770: methyl-accepting chemotaxis protein [K03406]
* E1742_10985: chemotaxis protein [K03406]
* E1742_15955: methyl-accepting chemotaxis protein [K03406]
* E1742_16095: chemotaxis protein [K03406]
* E1742_19010: HAMP domain-containing protein [K03406]
* E1742_19450: HAMP domain-containing protein [K03406]
* E1742_20255: HAMP domain-containing protein [K03406]
* E1742_20915: methyl-accepting chemotaxis protein [K03406]
* E1742_24275: HAMP domain-containing protein [K03406]
* E1742_06970: HAMP domain-containing protein [K03406]
* E1742_07755: methyl-accepting chemotaxis protein [K05874]
* E1742_16400: PAS domain-containing methyl-accepting chemotaxis protein [K03776]
* E1742_06975: chemotaxis protein CheW [K03408]
* E1742_09455: purine-binding chemotaxis protein CheW [K03408]
* E1742_18120: chemotaxis protein CheW [K03408]
* cheA (E1742_06980): chemotaxis protein CheA [K03407; EC 2.7.13.3]
* E1742_08950: chemotaxis protein CheA [K03407; EC 2.7.13.3]
* E1742_09470: chemotaxis protein CheA [K03407; EC 2.7.13.3]
* cheY (E1742_06950): chemotaxis protein CheY [K03413]
* E1742_06985: response regulator [K03413]
* E1742_09480: response regulator [K03413]
* E1742_14290: response regulator [K03413]
* E1742_23295: response regulator [K03413]
* E1742_06955: chemotaxis response regulator protein-glutamate methylesterase [K03412; EC 3.1.1.61, 3.5.1.44]
* E1742_09445: chemotaxis response regulator protein-glutamate methylesterase [K03412; EC 3.1.1.61, 3.5.1.44]
* E1742_17395: chemotaxis protein CheB [K03412; EC 3.1.1.61, 3.5.1.44]
* E1742_06140: chemotaxis signal transduction protein CheV [K03415]
* E1742_12135: methyl-accepting chemotaxis protein [K02660]
* E1742_12140: chemotaxis protein CheW [K02659]
* E1742_12130: response regulator [K06596]
* E1742_12150: response regulator [K02657]
* E1742_12145: response regulator [K02658]
* E1742_23955: tetratricopeptide repeat protein [K13486]
* E1742_23965: HAMP domain-containing protein [K13487]
* E1742_23960: purine-binding chemotaxis protein CheW [K13488]
* E1742_23950: chemotaxis protein CheW [K13489]
* E1742_23945: hybrid sensor histidine kinase/response regulator [K13490]
* cheB (E1742_23940): chemotaxis-specific protein-glutamate methyltransferase CheB [K13491; EC 3.1.1.61]
* E1742_23935: diguanylate cyclase [K11444; EC 2.7.7.65]
* E1742_07035: GAF domain-containing protein [K11354; EC 2.7.13.3]
* E1742_07540: GAF domain-containing protein [K11354; EC 2.7.13.3]
* E1742_16140: response regulator [K13589]
* E1742_11780: PAS domain S-box protein [K11711; EC 2.7.13.3]
* E1742_11785: response regulator transcription factor [K11712]
* E1742_11775: DctP family TRAP transporter solute-binding subunit [K11688]
* E1742_11770: TRAP transporter small permease [K11689]
* E1742_11765: TRAP transporter large permease subunit [K11690]
* E1742_13800: 4Fe-4S dicluster domain-containing protein [K08358]
* E1742_14700: amino acid ABC transporter ATP-binding protein [K10004; EC 7.4.2.1]
* E1742_11205: Crp/Fnr family transcriptional regulator [K10914]
* E1742_17120: cyclic nucleotide-binding domain-containing protein [K10914]
* E1742_03560: HAMP domain-containing histidine kinase [K15011; EC 2.7.13.3]
* E1742_03555: response regulator transcription factor [K15012]
* petA (E1742_17750): ubiquinol-cytochrome c reductase iron-sulfur subunit [K00411; EC 7.1.1.8]
* E1742_17755: cytochrome bc complex cytochrome b subunit [K00412]
* E1742_17760: cytochrome c1 [K00413]
* E1742_01710: cytochrome c family protein [K08738]
* E1742_05195: histidine kinase [K08738]
* E1742_10650: c-type cytochrome [K08738]
* E1742_12810: cache type 2 domain-containing protein [K08738]
* E1742_21375: c-type cytochrome [K08738]
* ccoN (E1742_16375): cytochrome-c oxidase, cbb3-type subunit I [K00404; EC 7.1.1.9]
* ccoO (E1742_16370): cytochrome-c oxidase, cbb3-type subunit II [K00405]
* E1742_16365: cbb3-type cytochrome c oxidase subunit 3 [K00407]
* ccoP (E1742_16360): cytochrome-c oxidase, cbb3-type subunit III [K00406]
* E1742_25180: cytochrome ubiquinol oxidase subunit I [K00425; EC 7.1.1.7]
* cydB (E1742_25185): cytochrome d ubiquinol oxidase subunit II [K00426; EC 7.1.1.7]
* E1742_13835: channel protein TolC [K12340]
* E1742_03385: two-component sensor histidine kinase [K19621; EC 2.7.13.3]
* E1742_15105: sugar ABC transporter substrate-binding protein [K01991]
* epsE (E1742_23375): polysaccharide export protein EpsE [K01991]
* E1742_15075: UDP-N-acetylglucosamine 2-epimerase (non-hydrolyzing) [K01791; EC 5.1.3.14]
* E1742_11905: hypothetical protein [K01051; EC 3.1.1.11]
* E1742_09415: glycoside hydrolase family 5 protein [K01179; EC 3.2.1.4]
* E1742_03690: GNAT family N-acetyltransferase [K13061; EC 2.3.1.184]
* E1742_04625: DUF4880 domain-containing protein [K07165]
* E1742_00410: hybrid sensor histidine kinase/response regulator [K20974; EC 2.7.13.3]
* E1742_25270: response regulator [K20974; EC 2.7.13.3]
* E1742_05615: flagellar biosynthesis anti-sigma factor FlgM [K02398]
* flgM (E1742_09930): flagellar biosynthesis anti-sigma factor FlgM [K02398]
